pseudouridine degradation

Organism: Dioscorea rotundata
Source: DrotundataCyc enzyme list, placed on PMN pathways by enzyme name (computationally predicted pathway/genome database)

Reaction steps:
1. pseudouridine + ATP => H+ + pseudouridine 5'-phosphate + ADP (EC 2.7.1.83; PSEUDOURIDINE-KINASE-RXN)
   enzyme: pseudouridine kinase, encoded by DRNTG_25407
2. H2O + pseudouridine 5'-phosphate => D-ribofuranose 5-phosphate + uracil (EC 4.2.1.70; RXN0-5398)
   enzyme: pseudouridine-5'-phosphate glycosidase, encoded by DRNTG_33292, DRNTG_16864

Genes (3): DRNTG_25407, DRNTG_33292, DRNTG_16864

Identifier: PWY-6019
Pathway class: Purine Nucleotide Degradation
Evidence in the reference record: computational

Summary (from the reference record of this pathway):
A bewildering number of post-transcriptional modifications are introduced into cellular RNAs by different enzymes [PMID 12581659]. The most abundant post-transcriptional nucleobase modification in cellular RNAs is the isomerization of uridine to pseudouridine, which is carried out by the enzyme pseudouridine synthase in a reaction that does not require any cofactors. In pseudouridine uracil is bound to the to ribose through C5 rather than through N1 as is the case for uridine. The synthase severs the normal glycosidic C-N bond of uridine, flips the uracil moiety along its N3-C6 axis, and forms a glycosidic C-C bond with C5. Pseudouridine is one of few molecules that have a glycosidic C-C bond.

Pseudouridine synthases belong to four different families, which are represented in Escherichia coli by the truA, truB, rluA and rsuA. The only sequence element that is absolutely conserved among the four families of enzymes is a catalytic aspartic acid [PMID 9425056, 11720289, 10428788].

Pseudouridylation is found in organisms from all kingdoms. Mammalian rRNA contains about 100 pseudouridines per ribosome, and tRNAs contain an average of 3 - 4 pseudouridines. While many eukaryotes possess the ability to degrade pseudouridine, mammals appear to have lost this ability, and pseudouridine is excreted in their urine.

Pseudouridine has been shown to serve as a source of uracil for a strain of Escherichia coli that is deficient in pyrimidine synthesis [PMID 4882030]. It was shown that pseudouridine was first phosphorylated by a kinase to pseudouridine 5'-phosphate [PMID 4334133], followed by hydrolysis to D-ribose 5-phosphate and uracil [PMID 4912525]. The genes encoding these two enzymes have been discovered in Escherichia coli UTI89, a uropathogenic strain [PMID 18591240]. The genes were cloned, and the enzymes were purified and characterized, conforming the proposed function.

Similar genes were found in the genomes of many bacteria and almost all eukaryotes [PMID 18591240].
